# Redox homeostasis > ascorbate-based redox regulation > ascorbate metabolism > L-galactose biosynthesis pathway

Organism: Vanilla planifolia
Source: MapMan bin assignment (PLAZA 5.0)

Redox homeostasis > ascorbate-based redox regulation > ascorbate metabolism > L-galactose biosynthesis pathway > phosphomannose isomerase (PMI) (1):
HPP92_021863

Redox homeostasis > ascorbate-based redox regulation > ascorbate metabolism > L-galactose biosynthesis pathway > phosphomannomutase (PMM) (1):
- HPP92_000764

Redox homeostasis > ascorbate-based redox regulation > ascorbate metabolism > L-galactose biosynthesis pathway > GDP-D-mannose pyrophosphorylase (VTC1) (2):
HPP92_015486, HPP92_019231

Redox homeostasis > ascorbate-based redox regulation > ascorbate metabolism > L-galactose biosynthesis pathway > GDP-D-mannose-epimerase (GME) (1):
- HPP92_017643

Redox homeostasis > ascorbate-based redox regulation > ascorbate metabolism > L-galactose biosynthesis pathway > GDP-L-galactose phosphorylase (VTC2/5) (1):
- HPP92_004477

Redox homeostasis > ascorbate-based redox regulation > ascorbate metabolism > L-galactose biosynthesis pathway > L-galactose-1-phosphate phosphatase (VTC4) (1):
HPP92_001834

Redox homeostasis > ascorbate-based redox regulation > ascorbate metabolism > L-galactose biosynthesis pathway > L-galactose dehydrogenase (GalDH) (1):
HPP92_007724

Redox homeostasis > ascorbate-based redox regulation > ascorbate metabolism > L-galactose biosynthesis pathway > L-galactono-1,4-lactone dehydrogenase (GLDH) (1):
- HPP92_018215

Identifier: 10.5.6.1
Parent bin: Redox homeostasis > ascorbate-based redox regulation > ascorbate metabolism
Child terms with annotated genes: Redox homeostasis > ascorbate-based redox regulation > ascorbate metabolism > L-galactose biosynthesis pathway > phosphomannose isomerase (PMI) (1); Redox homeostasis > ascorbate-based redox regulation > ascorbate metabolism > L-galactose biosynthesis pathway > phosphomannomutase (PMM) (1); Redox homeostasis > ascorbate-based redox regulation > ascorbate metabolism > L-galactose biosynthesis pathway > GDP-D-mannose pyrophosphorylase (VTC1) (2); Redox homeostasis > ascorbate-based redox regulation > ascorbate metabolism > L-galactose biosynthesis pathway > GDP-D-mannose-epimerase (GME) (1); Redox homeostasis > ascorbate-based redox regulation > ascorbate metabolism > L-galactose biosynthesis pathway > GDP-L-galactose phosphorylase (VTC2/5) (1); Redox homeostasis > ascorbate-based redox regulation > ascorbate metabolism > L-galactose biosynthesis pathway > L-galactose-1-phosphate phosphatase (VTC4) (1); Redox homeostasis > ascorbate-based redox regulation > ascorbate metabolism > L-galactose biosynthesis pathway > L-galactose dehydrogenase (GalDH) (1); Redox homeostasis > ascorbate-based redox regulation > ascorbate metabolism > L-galactose biosynthesis pathway > L-galactono-1,4-lactone dehydrogenase (GLDH) (1)
